Organism: Novosphingobium aromaticivorans DSM 12444. Proteins placed by automatic annotation (unreviewed entries).

Sub-pathway: 2-hydroxy-3-oxosuccinate from L-tartrate
Step 1 of 1: tartrate dehydrogenase (EC 1.1.1.93); D-malate dehydrogenase (decarboxylating) (EC 1.1.1.83); tartrate decarboxylase (EC 4.1.1.73). Genes: Saro_3895 (A4XDX7)
  (2R,3S)-tartrate + NAD(+) = 2-hydroxy-3-oxosuccinate + NADH + H(+) [RHEA:16457]
  (R)-malate + NAD(+) = pyruvate + CO2 + NADH [RHEA:18365]
  (2R,3R)-tartrate + H(+) = (R)-glycerate + CO2 [RHEA:13317]
  tartrate + NAD(+) = 2-hydroxy-3-oxosuccinate + NADH + H(+) [RHEA:18853]
  (2R,3R)-tartrate + NAD(+) = 2-hydroxy-3-oxosuccinate + NADH + H(+) [RHEA:15209]
Step 1 of 1: tartrate dehydrogenase (EC 1.1.1.93); tartrate decarboxylase (EC 4.1.1.73); D-malate dehydrogenase (decarboxylating) (EC 1.1.1.83). Genes: Saro_2935 (Q2G453)
  (2R,3S)-tartrate + NAD(+) = 2-hydroxy-3-oxosuccinate + NADH + H(+) [RHEA:16457]
  tartrate + NAD(+) = 2-hydroxy-3-oxosuccinate + NADH + H(+) [RHEA:18853]
  (2R,3R)-tartrate + H(+) = (R)-glycerate + CO2 [RHEA:13317]
  (2R,3R)-tartrate + NAD(+) = 2-hydroxy-3-oxosuccinate + NADH + H(+) [RHEA:15209]
  (R)-malate + NAD(+) = pyruvate + CO2 + NADH [RHEA:18365]

Pathway: tartrate degradation (carbohydrate acid metabolism) in Novosphingobium aromaticivorans DSM 12444.
